Biotin biosynthesis in Cryomorphaceae bacterium ECT2AJA-044

Genome GCA_017798125.1 (Bacteroidota); 3 of 8 orthologous groups present.

- UbiE, Ubiquinone/menaquinone biosynthesis C-methylase UbiE/MenG (COG2226): HZ996_06500 (QTN38811.1, 244 aa), HZ996_12415 (QTN39914.1, 254 aa)
- BioF, 7-keto-8-aminopelargonate synthetase (COG0156; EC 2.3.1.47): HZ996_02625 (QTN38078.1, 395 aa), HZ996_10160 (QTN39487.1, 416 aa)
- BirA2, Biotin-protein ligase (COG0340; EC 6.3.4.15): HZ996_12245 (QTN39883.1, 247 aa)
Not found in this genome: CypX (COG2124), BioW (COG1424), BioA (COG0161), BioD (COG0132), BioB (COG0502)
